Organism: Thermomonospora cellulosilytica. Proteins placed by automatic annotation (unreviewed entries).

Sub-pathway: 7,8-dihydroneopterin triphosphate from GTP
Step 1 of 1: GTP cyclohydrolase I (EC 3.5.4.16). Genes: folE (HNR21_000390, A0A7W3MTB9)
  GTP + H2O = 7,8-dihydroneopterin 3'-triphosphate + formate + H(+) [RHEA:17473]

Pathway: 7,8-dihydroneopterin triphosphate biosynthesis (cofactor biosynthesis) in Thermomonospora cellulosilytica.
